One subsystem of 1870987.3 (emmamglass/ProbioticsAndWomensHealth), a genome-scale metabolic model of Collinsella vaginalis: 7 reactions and 9 genes.
The model file names no subsystems; reactions are grouped by the subsystem or pathway that their identifiers have in BiGG, VMH, KEGG or MetaCyc, so a group may be only a fragment of its pathway.
Identifiers like caer:CSV91_06475 are KEGG genes, often of other species, which seem to stand in for this genome's matching genes.

- Bactoprenyl diphosphate + H2O → Undecaprenylphosphate + Phosphate + 2 H+ in the cytosol. Undecaprenyl-diphosphate phosphohydrolase (EC 3.6.1.27), encoded by caer:CSV91_06475 or bpsp:AH67_00815.
- UDPMurAc(oyl-L-Ala-D-gamma-Glu-L-Lys-D-Ala-D-Ala) + Undecaprenylphosphate ⇌ MurAc(oyl-L-Ala-D-gamma-Glu-L-Lys-D-Ala-D-Ala)-diphospho- undecaprenol + UMP in the cytosol. Udpmurac(Oyl-L-Ala-D-Gamma-Glu-L-Lys-D-Ala-D-Ala):Undecaprenyl-Phosphate Phospho-N-Acetylmuramoyl-Pentapeptide-Transferase (EC 2.7.8.13), encoded by cgo:Corgl_0758.
- Undecaprenylphosphate + UDP-N-acetylmuramoyl-L-alanyl-D-glutamyl-6-carboxy-L-lysyl-D-alanyl- D-alanine ⇌ UMP + Undecaprenyl-diphospho-N-acetylmuramoyl-L-alanyl-D-glutamyl-meso-2-6-diaminopimeloyl-D-alanyl-D-alanine in the cytosol. Udp-N-Acetylmuramoyl-L-Alanyl-Gamma-D-Glutamyl-Meso-2,6-Diaminopimeloyl-D-Alanyl-D-Alanine:Undecaprenyl-Phosphate Phospho-N-Acetylmuramoyl-Pentapeptide-Transferase (EC 2.7.8.13), encoded by cgo:Corgl_0758.
- Undecaprenyl-diphospho-N-acetylmuramoyl-L-alanyl-D-glutamyl-meso-2-6-diaminopimeloyl-D-alanyl-D-alanine + UDP-N-acetylglucosamine ⇌ Undecaprenyl-diphospho-N-acetylmuramoyl--N-acetylglucosamine-L-ala-D-glu-meso-2-6-diaminopimeloyl-D-ala-D-ala + UDP in the cytosol. Udp-N-Acetyl-D-Glucosamine:Undecaprenyl-Diphospho-N-Acetylmuramoyl-L-Alanyl-Gamma-D-Glutamyl-Meso-2,6-Diaminopimeloyl-D-Alanyl-D-Alanine 4-Beta-N-Acetylglucosaminlytransferase (EC 2.4.1.227), encoded by caer:CSV91_01545 or lxy:O159_16300.
- MurAc(oyl-L-Ala-D-gamma-Glu-L-Lys-D-Ala-D-Ala)-diphospho- undecaprenol + UDP-N-acetylglucosamine ⇌ Undecaprenyl-diphospho-N-acetylmuramoyl-(N-acetylglucosamine)-L-alanyl-gamma-D-glutamyl-L-lysyl-D-alanyl-D-alanine + UDP in the cytosol. Udp-N-Acetyl-D-Glucosamine:N-Acetyl-Alpha-D-Muramyl(Oyl-L-Ala-Gamma-D-Glu-L-Lys-D-Ala-D-Ala)-Diphosphoundecaprenol 4-Beta-N-Acetylglucosaminlytransferase (EC 2.4.1.227), encoded by caer:CSV91_01545 or lxy:O159_16300.
- ATP + L-Lysine + UDP-N-acetylmuramoyl-L-alanyl-D-glutamate → UDP-N-acetylmuramoyl-L-alanyl-D-glutamyl-L-lysine + ADP + Phosphate + H+ in the cytosol. Udp-N-Acetylmuramoyl-L-Alanyl-D-Glutamate:L-Lysine Gamma-Ligase (Adp-Forming) (EC 6.3.2.7), encoded by ibu:IB211_00151.
- UDP-N-acetylmuramoyl-L-alanyl-D-glutamyl-L-lysine + ATP + Ala-Ala ⇌ UDP-N-acetylmuramoyl-L-alanyl-D-glutamyl-L-lysyl-D-alanyl-D-alanine + ADP + Phosphate + H+ in the cytosol. Udp-N-Acetylmuramoyl-L-Alanyl-D-Glutamyl-L-Lysine:Alanyl-D-Alanine Ligase (Adp-Forming) (EC 6.3.2.10), encoded by caer:CSV91_01525 or halk:CUU95_12670 or net:Neut_0908.

Subsystem: Peptidoglycan biosynthesis